Cell wall > cellulose > synthesis > cellulose synthase complex (CSC) > CSC-interacting proteins > KOR-type endo-1,4-beta-glucanase
Arabidopsis thaliana, MapMan bin assignment (Mercator4 X4, Ensembl Plants 39)

Identifier: 21.1.1.1.2.3
Parent bin: Cell wall > cellulose > synthesis > cellulose synthase complex (CSC) > CSC-interacting proteins

Genes assigned to this bin (2):
- GH9A3 (glycosyl hydrolase 9A3)
- KOR2 (Six-hairpin glycosidases superfamily protein)
